Glycolysis / Gluconeogenesis - Sinorhizobium mexicanum
KEGG pathway emx00010
Organism: Sinorhizobium mexicanum (Prokaryotes > Bacteria > Alphaproteobacteria > Sinorhizobium)
Genes are placed on KEGG's reference pathway by orthology. The organism may not use every step.
Class: Metabolism > Carbohydrate metabolism

[Gluconeogenesis, oxaloacetate => fructose-6P (module M00003, complete in this genome)]
(1) Oxaloacetate => Phosphoenolpyruvate. ATP + Oxaloacetate <=> ADP + Phosphoenolpyruvate + CO2 (R00341, EC 4.1.1.49). Catalysed by phosphoenolpyruvate carboxykinase (ATP): FKV68_00230.
(2) Phosphoenolpyruvate <=> 2-Phospho-D-glycerate. 2-Phospho-D-glycerate <=> Phosphoenolpyruvate + H2O (R00658, EC 4.2.1.11). Catalysed by enolase 1/2/3: FKV68_07770.
(3) 2-Phospho-D-glycerate <=> 3-Phospho-D-glycerate (R01518, EC 5.4.2.11, 5.4.2.12). Catalysed by 2,3-bisphosphoglycerate-dependent phosphoglycerate mutase: FKV68_01060; 2,3-bisphosphoglycerate-independent phosphoglycerate mutase: FKV68_30000.
(4) 3-Phospho-D-glycerate <=> 3-Phospho-D-glyceroyl phosphate. ATP + 3-Phospho-D-glycerate <=> ADP + 3-Phospho-D-glyceroyl phosphate (R01512, EC 2.7.2.3). Catalysed by phosphoglycerate kinase: FKV68_17595.
(5) 3-Phospho-D-glyceroyl phosphate <=> D-Glyceraldehyde 3-phosphate. D-Glyceraldehyde 3-phosphate + Orthophosphate + NAD+ <=> 3-Phospho-D-glyceroyl phosphate + NADH + H+ (R01061, EC 1.2.1.12). Catalysed by glyceraldehyde 3-phosphate dehydrogenase (phosphorylating): gap (FKV68_17585).
(6) D-Glyceraldehyde 3-phosphate <=> Glycerone phosphate (R01015, EC 5.3.1.1). Catalysed by triosephosphate isomerase (TIM): FKV68_07745.
(7) Glycerone phosphate + D-Glyceraldehyde 3-phosphate <=> D-Fructose 1,6-bisphosphate. D-Fructose 1,6-bisphosphate <=> Glycerone phosphate + D-Glyceraldehyde 3-phosphate (R01068, EC 4.1.2.13). Catalysed by fructose-bisphosphate aldolase, class I: FKV68_17600; fructose-bisphosphate aldolase, class II: FKV68_28285, fba (FKV68_33070).
(8) D-Fructose 1,6-bisphosphate => D-Fructose 6-phosphate. D-Fructose 1,6-bisphosphate + H2O <=> D-Fructose 6-phosphate + Orthophosphate (R00762, EC 3.1.3.11). Catalysed by fructose-1,6-bisphosphatase I: FKV68_33055.

[Pyruvate oxidation, pyruvate => acetyl-CoA (module M00307, complete in this genome)]
(1) Pyruvate + Thiamin diphosphate => 2-(alpha-Hydroxyethyl)thiamine diphosphate. Pyruvate + Thiamin diphosphate <=> 2-(alpha-Hydroxyethyl)thiamine diphosphate + CO2 (R00014, EC 1.2.4.1). Catalysed by pyruvate dehydrogenase E1 component subunit alpha: pdhA (FKV68_00565), pdhA (FKV68_07780); pyruvate dehydrogenase E1 component subunit beta: FKV68_07785.
(2) 2-(alpha-Hydroxyethyl)thiamine diphosphate + Enzyme N6-(lipoyl)lysine <=> [Dihydrolipoyllysine-residue acetyltransferase] S-acetyldihydrolipoyllysine + Thiamin diphosphate (R03270, EC 1.2.4.1). Catalysed by pyruvate dehydrogenase E1 component subunit alpha: pdhA; pyruvate dehydrogenase E1 component subunit beta: FKV68_07785.
(3) [Dihydrolipoyllysine-residue acetyltransferase] S-acetyldihydrolipoyllysine <=> Acetyl-CoA + Enzyme N6-(dihydrolipoyl)lysine. Acetyl-CoA + Enzyme N6-(dihydrolipoyl)lysine <=> CoA + [Dihydrolipoyllysine-residue acetyltransferase] S-acetyldihydrolipoyllysine (R02569, EC 2.3.1.12). Catalysed by pyruvate dehydrogenase E2 component (dihydrolipoyllysine-residue acetyltransferase): FKV68_07790.
- Alternative to steps 1-3: Pyruvate => Acetyl-CoA. Pyruvate + CoA + NAD+ <=> Acetyl-CoA + CO2 + NADH + H+ (R00209, EC 1.2.1.104). Catalysed by pyruvate dehydrogenase E1 component subunit alpha: pdhA; pyruvate dehydrogenase E1 component subunit beta: FKV68_07785; dihydrolipoyl dehydrogenase: lpdA (FKV68_18485), FKV68_19225, lpdA (FKV68_07805); pyruvate dehydrogenase E2 component (dihydrolipoyllysine-residue acetyltransferase): FKV68_07790.
(4) Enzyme N6-(dihydrolipoyl)lysine <=> Enzyme N6-(lipoyl)lysine. Enzyme N6-(dihydrolipoyl)lysine + NAD+ <=> Enzyme N6-(lipoyl)lysine + NADH + H+ (R07618, EC 1.8.1.4). Catalysed by dihydrolipoyl dehydrogenase: lpdA, FKV68_19225.

[Glycolysis (Embden-Meyerhof pathway), glucose => pyruvate (module M00001, partly present)]
(1) alpha-D-Glucose => alpha-D-Glucose 6-phosphate. ATP + alpha-D-Glucose <=> ADP + alpha-D-Glucose 6-phosphate (R01786, EC 2.7.1.2). Catalysed by glucokinase: FKV68_01045.
(2) alpha-D-Glucose 6-phosphate <=> D-Fructose 6-phosphate (R13199, EC 5.3.1.9). Catalysed by glucose-6-phosphate isomerase: FKV68_02850.
(3) D-Fructose 6-phosphate => D-Fructose 1,6-bisphosphate. Reaction R00756 or R05805. No gene is listed for this step.
(4) D-Fructose 1,6-bisphosphate <=> Glycerone phosphate + D-Glyceraldehyde 3-phosphate. Reaction R01068 (FKV68_17600, FKV68_28285, fba), as in step 7 of module M00003.
(5) Glycerone phosphate <=> D-Glyceraldehyde 3-phosphate. Reaction R01015 (FKV68_07745), as in step 6 of module M00003.
(6) D-Glyceraldehyde 3-phosphate <=> 3-Phospho-D-glyceroyl phosphate. Reaction R01061 (gap), as in step 5 of module M00003.
(7) 3-Phospho-D-glyceroyl phosphate <=> 3-Phospho-D-glycerate. Reaction R01512 (FKV68_17595), as in step 4 of module M00003.
(8) 3-Phospho-D-glycerate <=> 2-Phospho-D-glycerate. Reaction R01518 (FKV68_01060, FKV68_30000), as in step 3 of module M00003.
(9) 2-Phospho-D-glycerate <=> Phosphoenolpyruvate. Reaction R00658 (FKV68_07770), as in step 2 of module M00003.
(10) Phosphoenolpyruvate => Pyruvate. ATP + Pyruvate <=> ADP + Phosphoenolpyruvate (R00200, EC 2.7.1.40). Catalysed by pyruvate kinase: pyk (FKV68_17730).

[Further reactions]
- alpha-D-Glucose <=> beta-D-Glucose (R01602, EC 5.1.3.3). Catalysed by aldose 1-epimerase: FKV68_19735, FKV68_25235, FKV68_27485.
- beta-D-Glucose => beta-D-Glucose 6-phosphate. ATP + beta-D-Glucose <=> ADP + beta-D-Glucose 6-phosphate (R01600, EC 2.7.1.2). Catalysed by glucokinase: FKV68_01045.
- alpha-D-Glucose 6-phosphate <=> beta-D-Glucose 6-phosphate (R02739, EC 5.3.1.9). Catalysed by glucose-6-phosphate isomerase: FKV68_02850.
- alpha-D-Glucose 6-phosphate <=> beta-D-Fructose 6-phosphate (R02740, EC 5.3.1.9). Catalysed by glucose-6-phosphate isomerase: FKV68_02850.
- D-Fructose 6-phosphate <=> D-Fructose 1,6-bisphosphate. Diphosphate + D-Fructose 6-phosphate <=> Orthophosphate + D-Fructose 1,6-bisphosphate (R00764, EC 2.7.1.90). Catalysed by diphosphate-dependent phosphofructokinase: FKV68_14360.
- Pyruvate <=> Phosphoenolpyruvate. ATP + Pyruvate + Orthophosphate <=> AMP + Phosphoenolpyruvate + Diphosphate (R00206, EC 2.7.9.1). Catalysed by pyruvate, orthophosphate dikinase: FKV68_05070.
- Acetyl-CoA => Acetate. ATP + Acetate + CoA <=> ADP + Acetyl-CoA + Orthophosphate (R00229, EC 6.2.1.13). Catalysed by acetate---CoA ligase (ADP-forming): FKV68_09765.
- Acetate => Acetyl-CoA. ATP + Acetate + CoA <=> AMP + Diphosphate + Acetyl-CoA (R00235, EC 6.2.1.1). Catalysed by acetyl-CoA synthetase: acs (FKV68_20460), FKV68_16970.
- Acetaldehyde <=> Acetate. Acetaldehyde + NAD+ + H2O <=> Acetate + NADH + H+ (R00710, EC 1.2.1.3). Catalysed by aldehyde dehydrogenase (NAD+): FKV68_31250, FKV68_08595, FKV68_08655, FKV68_16310.
- Acetaldehyde <=> Acetate. Acetaldehyde + NADP+ + H2O <=> Acetate + NADPH + H+ (R00711, EC 1.2.1.-). Catalysed by aldehyde dehydrogenase: FKV68_15175.
- Ethanol <=> Acetaldehyde. Ethanol + NADP+ <=> Acetaldehyde + NADPH + H+ (R00746, EC 1.1.1.2). Catalysed by alcohol dehydrogenase (NADP+): FKV68_17255.
- Ethanol <=> Acetaldehyde. Ethanol + NAD+ <=> Acetaldehyde + NADH + H+ (R00754, EC 1.1.1.1). Catalysed by alcohol dehydrogenase: FKV68_23030, FKV68_05295; S-(hydroxymethyl)glutathione dehydrogenase / alcohol dehydrogenase: FKV68_32095, FKV68_33160, FKV68_00640, FKV68_00775, FKV68_07490; alcohol dehydrogenase, propanol-preferring: FKV68_32780, adhP (FKV68_04175).
- D-Glucose 1-phosphate <=> alpha-D-Glucose 6-phosphate (R00959, EC 5.4.2.2). Catalysed by phosphoglucomutase: FKV68_18010.
- D-Glucose => alpha-D-Glucose 6-phosphate. Protein N(pi)-phospho-L-histidine + D-Glucose <=> Protein histidine + alpha-D-Glucose 6-phosphate (R02738, EC 2.7.1.199). Catalysed by sugar PTS system EIIA component: FKV68_23350.
- Salicin => Salicin 6-phosphate. Protein N(pi)-phospho-L-histidine + Salicin <=> Protein histidine + Salicin 6-phosphate (R04394, EC 2.7.1.-). Catalysed by sugar PTS system EIIA component: FKV68_23350.
- Arbutin => Arbutin 6-phosphate. Protein N(pi)-phospho-L-histidine + Arbutin <=> Protein histidine + Arbutin 6-phosphate (R05132, EC 2.7.1.-). Catalysed by sugar PTS system EIIA component: FKV68_23350.

[Modules complete in this genome]
- Glycolysis, core module involving three-carbon compounds (M00002)
- Gluconeogenesis, oxaloacetate => fructose-6P (M00003)
- Pyruvate oxidation, pyruvate => acetyl-CoA (M00307)
